Organism: Eucalyptus grandis
Source: MapMan bin assignment (PLAZA 5.0)

Genes assigned to this bin (1):
- LOC104448470 (protein GAMETOPHYTE DEFECTIVE 1)

MapMan bin: RNA processing > ribonuclease activities > RNA-dependent RNase P complex > component RPP30/POP2
Identifier: 16.6.3.2
Parent bin: RNA processing > ribonuclease activities > RNA-dependent RNase P complex
